# ENSRNOP00000012758
Organism: Rattus norvegicus (translated from human by orthology)
Evidence: text mining, prediction, high-throughput screens or automatic expansion of pathway diagrams; not curated as such by hand
Identifier: ENSRNOP00000012758

Text-mined or predicted regulation:
- Phosphorylation at Thr609 by Cdk1 [KEA; PMID 17570479]; Gsk3b [KEA; PMID 17570479]; Mapk8 [KEA; PMID 17570479]